Methylglyoxal Metabolism in Micromonospora yangpuensis DSM 45577
Subsystem of EMBL GEMs Micromonospora yangpuensis DSM 45577, a genome-scale metabolic model of Micromonospora yangpuensis DSM 45577. It holds 6 reactions and 11 genes.
The model file names no subsystems; reactions are grouped by the subsystem or pathway that their identifiers have in BiGG, VMH, KEGG or MetaCyc, so a group may be only a fragment of its pathway.

- H+ + D-Lactaldehyde + NADH ⇌ (R)-Propane-1,2-diol + NAD+ in the cytosol. Lacaldehyde reductase (R-propane-1,2-diol forming) (EC 1.1.1.77), encoded by WP_091436776.1.
- Dihydroxyacetone phosphate → Methylglyoxal + Phosphate in the cytosol. Methylglyoxal synthase (EC 4.2.3.3), encoded by WP_091439274.1 (can also be spontaneous).
- H+ + Methylglyoxal + NADPH → Acetol + NADP+ in the cytosol. Aldose reductase (methylglyoxal) (EC 1.1.1.-), encoded by WP_091434989.1 or WP_091435043.1 or WP_091441374.1 or WP_091443966.1.
- H+ + Methylglyoxal + NADPH → L-Lactaldehyde + NADP+ in the cytosol. L-Lactaldehyde:NADP+ 1-oxidoreductase (EC 1.2.1.49), encoded by WP_091439979.1.
- Reduced glutathione + Methylglyoxal → (R)-S-Lactoylglutathione in the cytosol. Lactoylglutathione lyase (EC 4.4.1.5), encoded by WP_091432878.1 or WP_091442538.1.
- H2O + (R)-S-Lactoylglutathione → Reduced glutathione + H+ + D-Lactate in the cytosol. Hydroxyacylglutathione hydrolase (EC 3.1.2.6), encoded by WP_091436546.1 or WP_091439067.1.